L-glutamate degradation IX (via 4-aminobutanoate)

Organism: Musa acuminata
Source: BananaCyc enzyme list, placed on PMN pathways by enzyme name (computationally predicted pathway/genome database)

Identifier: PWY0-1305
Synonyms: glutamate dependent acid resistance; L-glutamate degradation IX (via 4-aminobutyrate)
Pathway class: Acid Resistance; L-glutamate Degradation
Evidence in the reference record: experimental

Reaction steps:
1. L-glutamate + H+ => 4-aminobutanoate + CO2 (EC 4.1.1.15; GLUTDECARBOX-RXN)
   enzyme: glutamate decarboxylase A, encoded by MA07_G02330, MA07_G12140, MA08_G23510, MA08_G31180, MA04_G37810

Genes (5): MA07_G02330, MA07_G12140, MA08_G23510, MA08_G31180, MA04_G37810
